XMP biosynthesis via de novo pathway in Oleiagrimonas soli

Class: Purine metabolism. Proteins placed by automatic annotation (unreviewed entries).

Sub-pathway: XMP from IMP
Step 1 of 1: IMP dehydrogenase (EC 1.1.1.205). Genes: guaB (LF63_0108230, A0A099CWC7)
  IMP + NAD(+) + H2O = XMP + NADH + H(+) [RHEA:11708]
